Gut microbiome atlas model msp_1152: Glycerophospholipid metabolism
Organism: unclassified Sutterellaceae (metagenomic species pangenome msp_1152)
9 reactions.
The model file names no subsystems; reactions are grouped by the subsystem or pathway that their identifiers have in BiGG, VMH, KEGG or MetaCyc, so a group may be only a fragment of its pathway.

1. sn-Glycero-3-phosphocholine glycerophosphohydrolase, EC 3.1.4.2, 3.1.4.46
   H2O + Glycerophosphocholine => Glycerol-3-phosphate + Choline  (cytosol)

2. sn-Glycerol-3-phosphate:(acceptor) 2-oxidoreductase, EC 1.1.99.5
   FAD + Glycerol-3-phosphate <=> Glycerone-phosphate + FADH2  (cytosol)

3. CDPdiacylglycerol:sn-glycerol-3-phosphate 3-phosphatidyltransferase, EC 2.7.8.5
   Glycerol-3-phosphate + CDP-diacylglycerol => CMP + Phosphatidylglycerophosphate  (cytosol)

4. Phosphatidylglycerophosphate phosphohydrolase, EC 3.1.3.27
   H2O + Phosphatidylglycerophosphate => Phosphate + H+ + Phosphatidylglycerol  (cytosol)

5. rxn06081, EC 2.7.8.-
   CDP-diacylglycerol + Phosphatidylglycerol => CMP + Cardiolipin  (cytosol)

6. cardiolipin synthase, EC 2.7.8.-
   2 Phosphatidylglycerol <=> Glycerol + Cardiolipin  (cytosol)

7. sn-Glycero-3-phosphoethanolamine glycerophosphohydrolase, EC 3.1.4.2, 3.1.4.46
   H2O + Glycerophosphoethanolamine => Glycerol-3-phosphate + Aminoethanol  (cytosol)

8. CTP:phosphatidate cytidyltransferase, EC 2.7.7.41
   CTP + 1,2-diacyl-sn-glycerol 3-phosphate <=> PPi + CDP-diacylglycerol  (cytosol)

9. Phsophatidyl-L-serine carboxy-lyase, EC 4.1.1.65
   H+ + ps_BS => CO2 + Phosphatidylethanolamine  (cytosol)